ZNF845: predicted functional interactions
Reactome functional interaction network. Organism: Homo sapiens.

- ZNF845 has a predicted functional interaction (classifier score) with GLI4 (0.92), ZNF197 (0.89), ZNF28 (0.88), ZNF418 (0.96), ZNF45 (0.89), ZNF467 (0.96), ZNF468 (0.89), ZNF470 (0.90), ZNF480 (0.88), ZNF510 (0.89), ZNF528 (0.89), ZNF543 (0.90), ZNF551 (0.89), ZNF564 (0.89), ZNF611 (0.89), ZNF614 (0.89), ZNF616 (0.89), ZNF761 (0.93), ZNF765 (0.93), ZNF805 (0.91), ZNF808 (0.89), ZNF813 (0.90).